NAD(+) biosynthesis in Tolypocladium ophioglossoides CBS 100239

Class: Cofactor biosynthesis. Proteins placed by automatic annotation (unreviewed entries).

Sub-pathway: nicotinate D-ribonucleotide from nicotinate
Step 1 of 1: nicotinate phosphoribosyltransferase (EC 6.3.4.21). Genes: TOPH_04316 (A0A0L0NB00)
  5-phospho-alpha-D-ribose 1-diphosphate + nicotinate + ATP + H2O = nicotinate beta-D-ribonucleotide + ADP + phosphate + diphosphate [RHEA:36163]

Sub-pathway: quinolinate from L-kynurenine
Step 1 of 3: kynurenine 3-monooxygenase (EC 1.14.13.9). Genes: BNA4 (TOPH_04174, A0A0L0NC55)
  L-kynurenine + NADPH + O2 + H(+) = 3-hydroxy-L-kynurenine + NADP(+) + H2O [RHEA:20545]
Step 2 of 3: kynureninase (EC 3.7.1.3). Genes: BNA5 (TOPH_04393, A0A0L0NAG0)
  3-hydroxy-L-kynurenine + H2O = 3-hydroxyanthranilate + L-alanine + H(+) [RHEA:25143]
  L-kynurenine + H2O = anthranilate + L-alanine + H(+) [RHEA:16813]
Step 3 of 3: 3-hydroxyanthranilate 3,4-dioxygenase (EC 1.13.11.6). Genes: BNA1 (TOPH_00285, A0A0L0NLQ9)
  3-hydroxyanthranilate + O2 = (2Z,4Z)-2-amino-3-carboxymuconate 6-semialdehyde [RHEA:17953]

Sub-pathway: nicotinate D-ribonucleotide from quinolinate
Step 1 of 1: nicotinate-nucleotide diphosphorylase (carboxylating) (EC 2.4.2.19). Genes: TOPH_07579 (A0A0L0N1P4)
  nicotinate beta-D-ribonucleotide + CO2 + diphosphate = quinolinate + 5-phospho-alpha-D-ribose 1-diphosphate + 2 H(+) [RHEA:12733]

Sub-pathway: deamido-NAD(+) from nicotinate D-ribonucleotide
Step 1 of 1: nicotinate-nucleotide adenylyltransferase (EC 2.7.7.18); nicotinamide-nucleotide adenylyltransferase (EC 2.7.7.1). Genes: TOPH_07212 (A0A0L0N235)
  nicotinate beta-D-ribonucleotide + ATP + H(+) = deamido-NAD(+) + diphosphate [RHEA:22860]
  beta-nicotinamide D-ribonucleotide + ATP + H(+) = diphosphate + NAD(+) [RHEA:21360]

Sub-pathway: NAD(+) from deamido-NAD(+) (L-Gln route)
Step 1 of 1: NAD(+) synthase (glutamine-hydrolyzing) (EC 6.3.5.1). Genes: TOPH_02217 (A0A0L0NGN9)
  deamido-NAD(+) + L-glutamine + ATP + H2O = L-glutamate + AMP + diphosphate + NAD(+) + H(+) [RHEA:24384]
